Organism: Pangasianodon hypophthalmus. Proteins placed by automatic annotation (unreviewed entries).

Member: phosphatidylinositol-4,5-bisphosphate 3-kinase (EC 2.7.1.153). Genes: PHYPO_G00075720 (A0A5N5LWZ3)
  a 1,2-diacyl-sn-glycero-3-phospho-(1D-myo-inositol-4,5-bisphosphate) + ATP = a 1,2-diacyl-sn-glycero-3-phospho-(1D-myo-inositol-3,4,5-trisphosphate) + ADP + H(+) [RHEA:21292]
Member: phosphatidylinositol-4,5-bisphosphate 3-kinase (EC 2.7.1.153); non-specific serine/threonine protein kinase (EC 2.7.11.1); phosphatidylinositol 3-kinase (EC 2.7.1.137); phosphatidylinositol-4-phosphate 3-kinase (EC 2.7.1.154). Genes: PHYPO_G00086840 (A0A5N5LGX3)
  a 1,2-diacyl-sn-glycero-3-phospho-(1D-myo-inositol-4,5-bisphosphate) + ATP = a 1,2-diacyl-sn-glycero-3-phospho-(1D-myo-inositol-3,4,5-trisphosphate) + ADP + H(+) [RHEA:21292]
  L-seryl-[protein] + ATP = O-phospho-L-seryl-[protein] + ADP + H(+) [RHEA:17989]
  a 1,2-diacyl-sn-glycero-3-phospho-(1D-myo-inositol) + ATP = a 1,2-diacyl-sn-glycero-3-phospho-(1D-myo-inositol-3-phosphate) + ADP + H(+) [RHEA:12709]
  a 1,2-diacyl-sn-glycero-3-phospho-(1D-myo-inositol 4-phosphate) + ATP = a 1,2-diacyl-sn-glycero-3-phospho-(1D-myo-inositol-3,4-bisphosphate) + ADP + H(+) [RHEA:18373]
Member: phosphatidylinositol-4,5-bisphosphate 3-kinase (EC 2.7.1.153); non-specific serine/threonine protein kinase (EC 2.7.11.1); phosphatidylinositol 3-kinase (EC 2.7.1.137). Genes: PHYPO_G00026840 (A0A5N5MVU7)
  a 1,2-diacyl-sn-glycero-3-phospho-(1D-myo-inositol-4,5-bisphosphate) + ATP = a 1,2-diacyl-sn-glycero-3-phospho-(1D-myo-inositol-3,4,5-trisphosphate) + ADP + H(+) [RHEA:21292]
  L-seryl-[protein] + ATP = O-phospho-L-seryl-[protein] + ADP + H(+) [RHEA:17989]
  a 1,2-diacyl-sn-glycero-3-phospho-(1D-myo-inositol) + ATP = a 1,2-diacyl-sn-glycero-3-phospho-(1D-myo-inositol-3-phosphate) + ADP + H(+) [RHEA:12709]
  1-octadecanoyl-2-(5Z,8Z,11Z,14Z)-eicosatetraenoyl-sn-glycero-3-phospho-1D-myo-inositol 4,5-bisphosphate + ATP = 1-octadecanoyl-2-(5Z,8Z,11Z,14Z-eicosatetraenoyl)-sn-glycero-3-phospho-(1D-myo-inositol 3,4,5-triphosphate) + ADP + H(+) [RHEA:43396]
  1,2-dioctanoyl-sn-glycero-3-phospho-(1D-myo-inositol-4,5-bisphosphate) + ATP = 1,2-dioctanoyl-sn-glycero-3-phospho-(1D-myo-inositol-3,4,5-trisphosphate) + ADP + H(+) [RHEA:55632]
Member: phosphatidylinositol-4,5-bisphosphate 3-kinase (EC 2.7.1.153); non-specific serine/threonine protein kinase (EC 2.7.11.1). Genes: PHYPO_G00119750 (A0A5N5KYQ9)
  a 1,2-diacyl-sn-glycero-3-phospho-(1D-myo-inositol-4,5-bisphosphate) + ATP = a 1,2-diacyl-sn-glycero-3-phospho-(1D-myo-inositol-3,4,5-trisphosphate) + ADP + H(+) [RHEA:21292]
  L-seryl-[protein] + ATP = O-phospho-L-seryl-[protein] + ADP + H(+) [RHEA:17989]
  1-octadecanoyl-2-(5Z,8Z,11Z,14Z)-eicosatetraenoyl-sn-glycero-3-phospho-1D-myo-inositol 4,5-bisphosphate + ATP = 1-octadecanoyl-2-(5Z,8Z,11Z,14Z-eicosatetraenoyl)-sn-glycero-3-phospho-(1D-myo-inositol 3,4,5-triphosphate) + ADP + H(+) [RHEA:43396]
Member: phosphatidylinositol-4,5-bisphosphate 3-kinase (EC 2.7.1.153). Genes: PHYPO_G00069230 (A0A5N5LTZ9)
  a 1,2-diacyl-sn-glycero-3-phospho-(1D-myo-inositol-4,5-bisphosphate) + ATP = a 1,2-diacyl-sn-glycero-3-phospho-(1D-myo-inositol-3,4,5-trisphosphate) + ADP + H(+) [RHEA:21292]
  1-octadecanoyl-2-(5Z,8Z,11Z,14Z)-eicosatetraenoyl-sn-glycero-3-phospho-1D-myo-inositol 4,5-bisphosphate + ATP = 1-octadecanoyl-2-(5Z,8Z,11Z,14Z-eicosatetraenoyl)-sn-glycero-3-phospho-(1D-myo-inositol 3,4,5-triphosphate) + ADP + H(+) [RHEA:43396]

Pathway: phosphatidylinositol phosphate biosynthesis (phospholipid metabolism) in Pangasianodon hypophthalmus.
